EMBL GEMs Pseudomonas azotifigens DSM 17556: Threonine and Lysine Metabolism
Organism: Pseudomonas azotifigens DSM 17556
12 reactions and 16 genes.
The model file names no subsystems; reactions are grouped by the subsystem or pathway that their identifiers have in BiGG, VMH, KEGG or MetaCyc, so a group may be only a fragment of its pathway.

- L-Aspartate + ATP ⇌ 4-Phospho-L-aspartate + ADP in the cytosol. Aspartate kinase (EC 2.7.2.4), encoded by WP_028238892.1 or WP_028240747.1.
- L-Allo-threonine + NADP+ ⇌ L-2-Amino-3-oxobutanoate + H+ + NADPH in the cytosol. L-allo-threonine dehydrogenase (EC 1.1.1.381), encoded by WP_028238240.1 or WP_028240939.1.
- L-Aspartate 4-semialdehyde + Pyruvate → 2,3-Dihydrodipicolinate + H+ + 2 H2O in the cytosol. Dihydrodipicolinate synthase, encoded by WP_028238534.1 or WP_028238773.1 or WP_028238899.1.
- 2,3-Dihydrodipicolinate + H+ + NADPH → NADP+ + 2,3,4,5-Tetrahydrodipicolinate in the cytosol. Dihydrodipicolinate reductase (NADPH) (EC 1.3.1.26), encoded by WP_028241621.1.
- H2O + Succinyl-CoA + 2,3,4,5-Tetrahydrodipicolinate → CoA + N-Succinyl-2-L-amino-6-oxoheptanedioate in the cytosol. Tetrahydrodipicolinate succinylase (EC 2.3.1.117), encoded by WP_028240005.1.
- 2-Oxoglutarate + N-Succinyl-LL-2,6-diaminoheptanedioate ⇌ L-Glutamate + N-Succinyl-2-L-amino-6-oxoheptanedioate in the cytosol. Succinyldiaminopimelate transaminase (EC 2.6.1.17), encoded by WP_028240002.1.
- ATP + L-Homoserine → ADP + H+ + O-Phospho-L-homoserine in the cytosol. Homoserine kinase (EC 2.7.1.39), encoded by WP_028241073.1.
- H2O + O-Phospho-L-homoserine → Phosphate + L-Threonine in the cytosol. Threonine synthase (EC 4.2.3.1), encoded by WP_028240469.1.
- H2O + N-Succinyl-LL-2,6-diaminoheptanedioate → LL-2,6-Diaminoheptanedioate + Succinate in the cytosol. Succinyl-diaminopimelate desuccinylase (EC 3.5.1.18), encoded by WP_028240009.1.
- LL-2,6-Diaminoheptanedioate ⇌ Meso-2,6-Diaminoheptanedioate in the cytosol. Diaminopimelate epimerase (EC 5.1.1.7), encoded by WP_028241437.1.
- Meso-2,6-Diaminoheptanedioate + H+ → CO2 + L-Lysine in the cytosol. Diaminopimelate decarboxylase (EC 4.1.1.20), encoded by WP_028241438.1.
- H+ + L-Lysine → 1,5-Diaminopentane + CO2 in the cytosol. Lysine decarboxylase (EC 4.1.1.18), encoded by WP_028237844.1.